L-leucine degradation in Colletotrichum shisoi

Class: Amino-acid degradation. Proteins placed by automatic annotation (unreviewed entries).

Sub-pathway: (S)-3-hydroxy-3-methylglutaryl-CoA from 3-isovaleryl-CoA
Step 2 of 3: methylcrotonoyl-CoA carboxylase (EC 6.4.1.4). Genes: CSHISOI_00203 (A0A5Q4C773)
  3-methylbut-2-enoyl-CoA + hydrogencarbonate + ATP = 3-methyl-(2E)-glutaconyl-CoA + ADP + phosphate + H(+) [RHEA:13589]
